Organism: Mycolicibacterium agri. Proteins placed by automatic annotation (unreviewed entries).

Other members. Genes: CQY20_13255 (A0A2A7N4S9)

Pathway: cell wall polysaccharide biosynthesis (cell wall biogenesis) in Mycolicibacterium agri.
